EMBL GEMs Loktanella hongkongensis DSM 17492: Sulfur metabolism
Organism: Loktanella hongkongensis DSM 17492
4 reactions and 3 genes.
The model file names no subsystems; reactions are grouped by the subsystem or pathway that their identifiers have in BiGG, VMH, KEGG or MetaCyc, so a group may be only a fragment of its pathway.

1. Adenosine 5'-phosphosulfate reductase;, EC 1.8.4.10
   Adenosine 5'-phosphosulfate + Reduced thioredoxin => AMP + 2 H+ + Sulfite + Oxidized thioredoxin  (cytosol)
   Genes: WP_017928306.1

2. Sulfite reductase (NADPH2), EC 1.8.1.2
   5 H+ + 3 Nicotinamide adenine dinucleotide phosphate - reduced + Sulfite => 3 H2O + Hydrogen sulfide + 3 Nicotinamide adenine dinucleotide phosphate  (cytosol)

3. FMNH2 dependent monooxygenase
   Reduced FMN + O2 + Taurine => Aminoacetaldehyde + FMN + H+ + H2O + Sulfite  (cytosol)
   Genes: WP_017928961.1

4. Aminoacetaldehyde oxidation
   Aminoacetaldehyde + H2O + Nicotinamide adenine dinucleotide => Glycine + 2 H+ + Nicotinamide adenine dinucleotide - reduced  (cytosol)
   Genes: WP_017929631.1

Genes: WP_017929631.1, WP_017928306.1, WP_017928961.1